EMBL GEMs Stenotrophomonas pictorum JCM 9942: Nucleotides
Organism: Stenotrophomonas pictorum JCM 9942
3 reactions and 3 genes.
The model file names no subsystems; reactions are grouped by the subsystem or pathway that their identifiers have in BiGG, VMH, KEGG or MetaCyc, so a group may be only a fragment of its pathway.

reaction | equation | compartment | EC | gene rule | PMID
ADKd: Adenylate kinase (d form) | DAMP + DATP ⇌ 2 DADP | cytosol | - | WP_054659115.1 | -
CPK1: Adenylate kinase | CMP + CTP ⇌ 2 CDP | cytosol | - | - | -
SADT: Sulfate adenylyltransferase | ATP + H+ + Sulfate → Adenosine 5'-phosphosulfate + Diphosphate | cytosol | 2.7.7.4 | WP_054659261.1 and WP_054659263.1 | -